Heme degradation in Homo sapiens
Subsystem of ecHumanGEM (ecModels, model), a genome-scale metabolic model of Homo sapiens. It holds 6 reactions and 3 genes.

reaction | equation | compartment | EC | gene rule | PMID
Heme Oxygenase 1 (arm) | 5 H+ + heme + 3 NADPH + 3 O2 -> pmet_HOXG | cytosol | - | HMOX1 or HMOX2 | -
Heme Oxygenase 1 (No1) | 0.0047646 prot_P09601 + pmet_HOXG -> biliverdin + CO + Fe2+ + 3 H2O + 3 NADP+ | cytosol | - | HMOX1 | -
Heme Oxygenase 1 (No2) | 0.0047646 prot_P30519 + pmet_HOXG -> biliverdin + CO + Fe2+ + 3 H2O + 3 NADP+ | cytosol | - | HMOX2 | -
Bilirubin Di-Glucuronide Production (No1) | bilirubin-monoglucuronoside [endoplasmic reticulum] + UDP-glucuronate [endoplasmic reticulum] + 5.0875e-08 prot_Q9HAW9 [cytosol] -> bilirubin-bisglucuronoside [endoplasmic reticulum] + UDP [endoplasmic reticulum] | several | - | ENSG00000242366 | -
UDP-Glucuronosyltransferase 1-10 Precursor, Cytosol | bilirubin + UDP-glucuronate -> bilirubin-monoglucuronoside + UDP | cytosol | - | - | -
UDP-Glucuronosyltransferase 1-10 Precursor, Cytosol (reversible) | bilirubin-monoglucuronoside + UDP -> bilirubin + UDP-glucuronate | cytosol | - | - | -